Organism: Triticum dicoccoides
Source: MapMan bin assignment (PLAZA 5.0)

Genes assigned to this bin (4):
- LOC119298848 (protein SINE1-like)
- LOC119307115 (protein SINE1-like)
- LOC119316226 (protein SINE1-like)
- LOC119323206 (protein SINE1-like)

MapMan bin: Cytoskeleton organisation > nuclear dynamics > nuclear envelope to cytoskeleton bridging > actin cytoskeleton connecting factor (SINE)
Identifier: 20.4.1.1
Parent bin: Cytoskeleton organisation > nuclear dynamics > nuclear envelope to cytoskeleton bridging
